Organism: Anaerohalosphaera lusitana ST-NAGAB-D1, genome GCF_002007645.1 (Planctomycetota); 12 of 18 orthologous groups of one pathway present.

- Pgi, Glucose-6-phosphate isomerase (COG0166; EC 5.3.1.9): STSP2_RS09790 (WP_146662209.1, 470 aa)
  alpha-D-glucose 6-phosphate = beta-D-fructose 6-phosphate
- PfkA, 6-phosphofructokinase, ATP- or PPi-dependent (COG0205; EC 2.7.1.11;EC 2.7.1.90): STSP2_RS02005 (WP_146659386.1, 398 aa), STSP2_RS08670 (WP_146661807.1, 421 aa), STSP2_RS11605 (WP_146662833.1, 400 aa), STSP2_RS16895 (WP_146663888.1, 430 aa)
  beta-D-fructose 6-phosphate + ATP = beta-D-fructose 1,6-bisphosphate + ADP + H(+); beta-D-fructose 6-phosphate + diphosphate = beta-D-fructose 1,6-bisphosphate + phosphate + H(+)
- RbsK, 6-phosphofructokinase, ribokinase family (COG0524; EC 2.7.1.11): STSP2_RS07315 (WP_146661285.1, 301 aa), STSP2_RS09585 (WP_146662143.1, 332 aa), STSP2_RS10125 (WP_146662328.1, 326 aa), STSP2_RS10420 (WP_146662438.1, 322 aa), STSP2_RS15420 (WP_146663624.1, 366 aa)
  beta-D-fructose 6-phosphate + ATP = beta-D-fructose 1,6-bisphosphate + ADP + H(+)
- Fba, Fructose bisphosphate aldolase, class II (COG0191; EC 4.1.2.13): STSP2_RS16805 (WP_146663870.1, 316 aa)
  beta-D-fructose 1,6-bisphosphate = D-glyceraldehyde 3-phosphate + dihydroxyacetone phosphate
- FbaB, Fructose bisphosphate aldolase, class IA (COG1830; EC 4.1.2.13): STSP2_RS15410 (WP_146663622.1, 351 aa)
  beta-D-fructose 1,6-bisphosphate = D-glyceraldehyde 3-phosphate + dihydroxyacetone phosphate
- TpiA, Triosephosphate isomerase (COG0149; EC 5.3.1.1): STSP2_RS01735 (WP_146659264.1, 251 aa)
  D-glyceraldehyde 3-phosphate = dihydroxyacetone phosphate
- GapA, Glyceraldehyde-3-phosphate dehydrogenase (COG0057; EC 1.2.1.12): STSP2_RS03790 (WP_146659993.1, 338 aa)
  D-glyceraldehyde 3-phosphate + phosphate + NAD(+) = (2R)-3-phospho-glyceroyl phosphate + NADH + H(+)
- Pgk, 3-phosphoglycerate kinase (COG0126; EC 2.7.2.3): STSP2_RS03785 (WP_146659992.1, 412 aa)
  (2R)-3-phosphoglycerate + ATP = (2R)-3-phospho-glyceroyl phosphate + ADP
- GpmI, Phosphoglycerate mutase, BPG-independent (COG0696; EC 5.4.2.12): STSP2_RS14100 (WP_205847913.1, 524 aa)
  (2R)-2-phosphoglycerate = (2R)-3-phosphoglycerate
- ApgM, Phosphoglycerate mutase, BPG-independent, archaeal type (COG3635; EC 5.4.2.12): STSP2_RS11980 (WP_146662982.1, 398 aa)
  (2R)-2-phosphoglycerate = (2R)-3-phosphoglycerate
- Eno, Enolase (COG0148; EC 4.2.1.11): STSP2_RS00020 (WP_146658664.1, 429 aa)
  (2R)-2-phosphoglycerate = phosphoenolpyruvate + H2O
- PykF, Pyruvate kinase (COG0469; EC 2.7.1.40): STSP2_RS07435 (WP_146661332.1, 472 aa)
  pyruvate + ATP = phosphoenolpyruvate + ADP + H(+)
Not found in this genome: Glk (COG0837), Hxk (COG5026), OxdD (COG2140), Pfk2 (COG4809), Fba1 (COG3588), GpmA (COG0588)

Pathway or system: Glycolysis.
